Organism: Phyllostachys edulis

Inferred computationally, by protein orthology, from the curated rice pathway; names of forms and residue numbers follow that pathway's proteins.

Steps (the source gives no order):

Reaction 1: Conversion of L-Glu to L-Asp
Inputs: L-Glu + OA
Outputs: L-Asp + 2OG
Takes place in: plastid stroma
Catalysed by: aspartate aminotransferase, L-aspartate:2-oxoglutarate transaminase activity (EC 2.6.1.1)
Where:
  L-Glu = L-glutamate(1-)
  OA = oxaloacetate(2-)
  L-Asp = L-aspartate(1-)
  2OG = 2-oxoglutarate(2-)
  aspartate aminotransferase = any of PH01000018G2550, Homologues of aspartate transaminase
  Homologues of aspartate transaminase = any of PH01000584G0600, PH01003893G0040, PH01000898G0200
Follows, from another pathway: Asparaginase

Reaction 2: Formation of L-Asn catalyzed by asparagine synthase
Inputs: L-Gln + L-Asp + ATP + H2O
Outputs: PPi + L-Glu + L-Asn + AMP
Takes place in: cytosol
Catalysed by: asparagine synthetase, asparagine synthase (glutamine-hydrolyzing) activity (EC 6.3.5.4)
Where:
  L-Gln = L-glutamine zwitterion
  L-Asn = L-asparagine zwitterion
  asparagine synthetase = any of Homologues of asparagine synthetase, PH01000580G0030
  Homologues of asparagine synthetase = any of PH01000648G0610, PH01001011G0550, PH01002050G0140
Follows, from another pathway: Aspartate aminotransferase

Reaction 3: Formation of L-Asn catalyzed by aspartate-ammonia ligase
Inputs: L-Asp + NH3 + ATP
Outputs: PPi + L-Asn + AMP
Takes place in: cytosol
Catalysed by: Homologues of asparagine synthetase, aspartate-ammonia ligase activity (EC 6.3.1.1)

Participating genes (8): PH01000018G2550, PH01000580G0030, PH01000584G0600, PH01000648G0610, PH01000898G0200, PH01001011G0550, PH01002050G0140, PH01003893G0040

Pathway: Asparagine biosynthesis
Plant Reactome R-PED-1119553; GO: obsolete L-asparagine biosynthetic process from oxaloacetate (GO:0019266)

Parent pathway: Amino acid biosynthesis